FMN biosynthesis in Corynebacterium auriscanis

Class: Cofactor biosynthesis. Proteins placed by automatic annotation (unreviewed entries).

Sub-pathway: FMN from riboflavin (ATP route)
Step 1 of 1: riboflavin kinase (EC 2.7.1.26); FAD synthase (EC 2.7.7.2). Genes: MA47_00620 (A0A0A2DRD5)
  riboflavin + ATP = FMN + ADP + H(+) [RHEA:14357]
  FMN + ATP + H(+) = FAD + diphosphate [RHEA:17237]
